Pathway: Purine metabolism - Desulfosarcina sp. BuS5
KEGG pathway desb00230
Organism: Desulfosarcina sp. BuS5 (Prokaryotes > Bacteria > Thermodesulfobacteriota > Desulfosarcina)
The steps and any description are KEGG's general ones. This genome's genes are matched to them by orthology.
Class: Metabolism > Nucleotide metabolism

Reactions
1-(5'-Phosphoribosyl)-5-amino-4-imidazolecarboxamide => 1-(5'-Phosphoribosyl)-5-formamido-4-imidazolecarboxamide. 10-Formyltetrahydrofolate + 1-(5'-Phosphoribosyl)-5-amino-4-imidazolecarboxamide <=> Tetrahydrofolate + 1-(5'-Phosphoribosyl)-5-formamido-4-imidazolecarboxamide (R04560, EC 2.1.2.3). Catalysed by phosphoribosylaminoimidazolecarboxamide formyltransferase / IMP cyclohydrolase: BuS5_02825.
1-(5'-Phosphoribosyl)-5-formamido-4-imidazolecarboxamide <=> IMP. IMP + H2O <=> 1-(5'-Phosphoribosyl)-5-formamido-4-imidazolecarboxamide (R01127, EC 3.5.4.10). Catalysed by phosphoribosylaminoimidazolecarboxamide formyltransferase / IMP cyclohydrolase: BuS5_02825.
AMP <=> ADP. ATP + AMP <=> 2 ADP (R00127, EC 2.7.4.3). Catalysed by adenylate kinase: BuS5_02209.
dAMP <=> dADP. ATP + dAMP <=> ADP + dADP (R01547, EC 2.7.4.3). Catalysed by adenylate kinase: BuS5_02209.
Sulfate => Adenylyl sulfate. ATP + Sulfate <=> Diphosphate + Adenylyl sulfate (R00529, EC 2.7.7.4). Catalysed by sulfate adenylyltransferase: BuS5_02438.
